NAD(+) biosynthesis in Thioclava atlantica

Class: Cofactor biosynthesis. Proteins placed by automatic annotation (unreviewed entries).

Sub-pathway: iminoaspartate from L-aspartate (oxidase route)
Step 1 of 1: L-aspartate oxidase (EC 1.4.3.16). Genes: DW2_09291 (A0A085TWR1)
  L-aspartate + O2 = iminosuccinate + H2O2 [RHEA:25876]

Sub-pathway: nicotinate D-ribonucleotide from nicotinate
Step 1 of 1: nicotinate phosphoribosyltransferase (EC 6.3.4.21). Genes: pncB (DW2_11211, A0A085TVM3)
  5-phospho-alpha-D-ribose 1-diphosphate + nicotinate + ATP + H2O = nicotinate beta-D-ribonucleotide + ADP + phosphate + diphosphate [RHEA:36163]

Sub-pathway: quinolinate from L-kynurenine
Step 2 of 3: kynureninase (EC 3.7.1.3). Genes: kynU (DW2_02929, A0A085TZT3)
  L-kynurenine + H2O = anthranilate + L-alanine + H(+) [RHEA:16813]
  3-hydroxy-L-kynurenine + H2O = 3-hydroxyanthranilate + L-alanine + H(+) [RHEA:25143]

Sub-pathway: quinolinate from iminoaspartate
Step 1 of 1: quinolinate synthase (EC 2.5.1.72). Genes: nadA (DW2_09296, A0A085TWR2)
  iminosuccinate + dihydroxyacetone phosphate = quinolinate + phosphate + 2 H2O + H(+) [RHEA:25888]

Sub-pathway: nicotinate D-ribonucleotide from quinolinate
Step 1 of 1: nicotinate-nucleotide diphosphorylase (carboxylating) (EC 2.4.2.19). Genes: DW2_09286 (A0A085TWR0)
  nicotinate beta-D-ribonucleotide + CO2 + diphosphate = quinolinate + 5-phospho-alpha-D-ribose 1-diphosphate + 2 H(+) [RHEA:12733]

Sub-pathway: deamido-NAD(+) from nicotinate D-ribonucleotide
Step 1 of 1: nicotinate-nucleotide adenylyltransferase (EC 2.7.7.18). Genes: nadD (DW2_00865, A0A085U118)
  nicotinate beta-D-ribonucleotide + ATP + H(+) = deamido-NAD(+) + diphosphate [RHEA:22860]

Sub-pathway: NAD(+) from deamido-NAD(+) (L-Gln route)
Step 1 of 1: NAD(+) synthase (glutamine-hydrolyzing) (EC 6.3.5.1). Genes: nadE (DW2_16681, A0A085TSF6)
  deamido-NAD(+) + L-glutamine + ATP + H2O = L-glutamate + AMP + diphosphate + NAD(+) + H(+) [RHEA:24384]
